# Insulin signaling pathway - Harpia harpyja (harpy eagle)
KEGG pathway hhar04910
Organism: Harpia harpyja (harpy eagle) (Eukaryotes > Animals > Birds > Accipitriformes)
Derived from the reference map by orthology, which does not show that the pathway is active here.
Only part of this genome's gene assignments is listed here.
Class: Organismal Systems > Endocrine system

[Interactions and regulation (reference wiring, genes placed by orthology)]
* SORBS1 binds FLOT1/FLOT2.
* RAPGEF1 binds CBL/CBLB.
* RAPGEF1 activates RHOQ.
* CRKL/CRK activates RHOQ.
* EXOC7 binds RHOQ.
* SOCS1 group (SOCS1, SOCS2, SOCS3, SOCS4) inhibits INSR by dephosphorylation.
* INSR activates SH2B2, CBL/CBLB, SHC1 group (SHC1, SHC2, SHC3, SHC4) and IRS1/IRS2/IRS4 by phosphorylation.
* SH2B2 activates and inhibits CBL/CBLB.
* IRS1/IRS2/IRS4 activates GRB2 and PIK3CD group (PIK3CD, PIK3CB, PIK3CA, PIK3R1, PIK3R2, PIK3R3).
* PIK3CD group activates PRKCZ/PRKCI, PDPK1 and the complex of RPTOR + MTOR via Phosphatidylinositol-3,4,5-trisphosphate.
* PRKCZ/PRKCI acts indirectly on SREBF1.
* SREBF1 indirectly activates ACACA/ACACB, FASN and HK3/HK1/GCK.
* PDPK1 activates AKT2/AKT1/AKT3 and RPS6KB1/RPS6KB2 by phosphorylation.
* PDPK1 activates PRKCZ/PRKCI by phosphorylation.
* AKT2/AKT1/AKT3 activates PDE3B and the complex of RPTOR + MTOR by phosphorylation.
* AKT2/AKT1/AKT3 inhibits FOXO1, GSK3B and TSC2 by phosphorylation.
* AKT2/AKT1/AKT3 acts indirectly on PPP1CC group (PPP1CC, PPP1CB, PPP1CA, PPP1R3B, PPP1R3D, PPP1R3A, PPP1R3C, 128145441 [PPP1R3], 128150116 [PPP1R3]).
* GSK3B inhibits GYS2 by phosphorylation.
* GYS2 activates Starch.
* FOXO1 dissociates from PPARGC1A.
* FOXO1 induces expression of G6PC3/G6PC1/G6PC2 and PCK2/PCK1.
* PPP1CC group inhibits PHKG1 group (PHKG1, CALM1, CALM2, CALML4, PHKA2, PHKB, PHKA1, 128138140 [CALM], 128143030 [CALM]) by dephosphorylation.
* PPP1CC group activates GYS2 by dephosphorylation.
* PHKG1 group activates PYGL/128150461 [PYG] by phosphorylation.
* PYGL/128150461 [PYG] inhibits Starch.
* PDE3B inhibits 3',5'-Cyclic AMP.
* 3',5'-Cyclic AMP activates PRKACB group (PRKACB, PRKAR1B, PRKAR2A, PRKAR2B, PRKAR1A).
* PRKACB group activates LIPE by phosphorylation.
* The complex of RPTOR + MTOR activates RPS6KB1/RPS6KB2 by phosphorylation.
* The complex of RPTOR + MTOR inhibits EIF4EBP1 by phosphorylation.
* EIF4EBP1 inhibits EIF4E1B/EIF4E/EIF4E2.
* RPS6KB1/RPS6KB2 activates RPS6.
* GRB2 activates SOS1/SOS2.
* SOS1/SOS2 activates HRAS/KRAS/NRAS.
* HRAS/KRAS/NRAS activates BRAF/RAF1.
* BRAF/RAF1 activates MAP2K1/MAP2K2 by phosphorylation.
* MAP2K1/MAP2K2 activates MAPK1 by phosphorylation.
* MAPK1 activates MKNK2/MKNK1 by phosphorylation.
* MKNK2/MKNK1 activates EIF4E1B/EIF4E/EIF4E2 by phosphorylation.
* SHC1 group activates GRB2.
* PTPN1 inhibits INSR and IRS1/IRS2/IRS4 by dephosphorylation.
* INPPL1/128153973 [SHIP2] inhibits Phosphatidylinositol-3,4,5-trisphosphate.
* INPP5A inhibits Phosphatidylinositol-3,4,5-trisphosphate.
* PRKAA1 group (PRKAA1, PRKAA2, PRKAB1, PRKAB2, PRKAG3, PRKAG2, PRKAG1, 128136034 [PRKAA], 128136279 [PRKAA]) inhibits ACACA/ACACB by phosphorylation.
* INS activates INSR.
* MAPK10/MAPK8/MAPK9 inhibits IRS1/IRS2/IRS4 by phosphorylation.
* IKBKB inhibits IRS1/IRS2/IRS4 by phosphorylation.
* PTPRF inhibits INSR and IRS1/IRS2/IRS4 by dephosphorylation.
* PTPRF acts indirectly on SHC1 group.
* The complex of TSC2 + TSC1 inhibits RHEB.
* RHEB activates the complex of RPTOR + MTOR.

[Genes]
* FASN (128150863): fatty acid synthase, animal type [K00665; EC 2.3.1.85]
* PYGL (128140141): glycogen phosphorylase [K00688; EC 2.4.1.1]
* 128150461: glycogen phosphorylase [K00688; EC 2.4.1.1]
* GYS2 (128142624): glycogen synthase [K00693; EC 2.4.1.11]
* HK3 (128134351): hexokinase-3 [K00844; EC 2.7.1.1]
* HK1 (128146776): hexokinase-1 isoform X1 [K00844; EC 2.7.1.1]
* PHKG1 (128149174): phosphorylase kinase gamma subunit [K00871; EC 2.7.11.19]
* PIK3CD (128144595): phosphatidylinositol-4,5-bisphosphate 3-kinase catalytic subunit alpha/beta/delta [K00922; EC 2.7.1.153]
* PIK3CB (128148977): phosphatidylinositol-4,5-bisphosphate 3-kinase catalytic subunit alpha/beta/delta [K00922; EC 2.7.1.153]
* PIK3CA (128149675): phosphatidylinositol-4,5-bisphosphate 3-kinase catalytic subunit alpha/beta/delta [K00922; EC 2.7.1.153]
* G6PC3 (128140844): glucose-6-phosphatase [K01084; EC 3.1.3.9]
* G6PC1 (128141033): glucose-6-phosphatase [K01084; EC 3.1.3.9]
* G6PC2 (128144529): glucose-6-phosphatase [K01084; EC 3.1.3.9]
* INPP5A (128147569): inositol polyphosphate 5-phosphatase INPP5A [K01106; EC 3.1.3.56]
* PCK2 (128138270): phosphoenolpyruvate carboxykinase (GTP) [K01596; EC 4.1.1.32]
* PCK1 (128141050): phosphoenolpyruvate carboxykinase (GTP) [K01596; EC 4.1.1.32]
* ACACB (128146253): acetyl-CoA carboxylase / biotin carboxylase 2 [K01946; EC 6.4.1.2, 6.3.4.14, 2.1.3.15]
* 128138140: calmodulin [K02183]
* CALM1 (128139885): calmodulin [K02183]
* 128143030: calmodulin [K02183]
* CALM2 (128150016): calmodulin [K02183]
* CALML4 (128151008): calmodulin [K02183]
* PIK3R1 (128136363): phosphoinositide-3-kinase regulatory subunit alpha/beta/delta [K02649]
* PIK3R2 (128147959): phosphoinositide-3-kinase regulatory subunit alpha/beta/delta [K02649]
* PIK3R3 (128147966): phosphoinositide-3-kinase regulatory subunit alpha/beta/delta [K02649]
* HRAS (128152841): GTPase HRas [K02833]
* RPS6 (128137881): small subunit ribosomal protein S6e [K02991]
* GSK3B (128145126): glycogen synthase kinase 3 beta [K03083; EC 2.7.11.26]
* SOS1 (128139120): son of sevenless [K03099]
* SOS2 (128140148): son of sevenless [K03099]
* EIF4E1B (128134361): translation initiation factor 4E [K03259]
* EIF4E (128136436): translation initiation factor 4E [K03259]
* EIF4E2 (128148904): translation initiation factor 4E [K03259]
* PRKACB (128147765): protein kinase A [K04345; EC 2.7.11.11]
* GRB2 (128151518): growth factor receptor-bound protein 2 [K04364]
* BRAF (128143546): B-Raf proto-oncogene serine/threonine-protein kinase [K04365; EC 2.7.11.1]
* RAF1 (128137910): RAF proto-oncogene serine/threonine-protein kinase [K04366; EC 2.7.11.1]
* MAP2K1 (128150730): mitogen-activated protein kinase kinase 1 [K04368; EC 2.7.12.2]
* MAP2K2 (128148593): mitogen-activated protein kinase kinase 2 [K04369; EC 2.7.12.2]
* MAPK1 (128145456): mitogen-activated protein kinase 1/3 [K04371; EC 2.7.11.24]
* MKNK2 (128147891): MAP kinase interacting serine/threonine kinase [K04372; EC 2.7.11.1]
* MKNK1 (128147936): MAP kinase interacting serine/threonine kinase [K04372; EC 2.7.11.1]
* CRKL (128145761): C-crk adapter molecule crk [K04438]
* CRK (128148876): C-crk adapter molecule crk [K04438]
* MAPK10 (128134861): mitogen-activated protein kinase 8/9/10 (c-Jun N-terminal kinase) [K04440; EC 2.7.11.24]
* MAPK8 (128146954): mitogen-activated protein kinase 8/9/10 (c-Jun N-terminal kinase) [K04440; EC 2.7.11.24]
* MAPK9 (128154909): mitogen-activated protein kinase 8/9/10 (c-Jun N-terminal kinase) [K04440; EC 2.7.11.24]
* AKT2 (128136895): RAC serine/threonine-protein kinase [K04456; EC 2.7.11.1]
* AKT1 (128140023): RAC serine/threonine-protein kinase [K04456; EC 2.7.11.1]
* AKT3 (128150354): RAC serine/threonine-protein kinase [K04456; EC 2.7.11.1]
* INS (128153151): insulin [K04526]
* INSR (128148568): insulin receptor [K04527; EC 2.7.10.1]
* RPS6KB1 (128149563): ribosomal protein S6 kinase beta [K04688; EC 2.7.11.1]
* RPS6KB2 (128153002): ribosomal protein S6 kinase beta [K04688; EC 2.7.11.1]
* SOCS1 (128134726): suppressor of cytokine signaling 1 [K04694]
* SOCS2 (128135555): suppressor of cytokine signaling 2 [K04695]
* SOCS3 (128151447): suppressor of cytokine signaling 3 [K04696]
* SOCS4 (128140116): suppressor of cytokine signaling 4 [K04697]
* CBL (128141598): E3 ubiquitin-protein ligase CBL [K04707; EC 2.3.2.27]
* PRKAR1B (128134553): cAMP-dependent protein kinase regulator [K04739]
* PRKAR2A (128136420): cAMP-dependent protein kinase regulator [K04739]
* PRKAR2B (128143243): cAMP-dependent protein kinase regulator [K04739]
* PRKAR1A (128150984): cAMP-dependent protein kinase regulator [K04739]
* PTPRF (128147787): receptor-type tyrosine-protein phosphatase F [K05695; EC 3.1.3.48]
* PTPN1 (128142105): tyrosine-protein phosphatase non-receptor type 1 [K05696; EC 3.1.3.48]
* PRKCI (128149308): atypical protein kinase C iota type [K06069; EC 2.7.11.13]
* SORBS1 (128146714): sorbin and SH3 domain containing protein 1 [K06086]
* PPP1CC (128145927): serine/threonine-protein phosphatase PP1 catalytic subunit [K06269; EC 3.1.3.16]
* PPP1CB (128149801): serine/threonine-protein phosphatase PP1 catalytic subunit [K06269; EC 3.1.3.16]
* PPP1CA (128152880): serine/threonine-protein phosphatase PP1 catalytic subunit [K06269; EC 3.1.3.16]
* PDPK1 (128134545): 3-phosphoinositide dependent protein kinase-1 [K06276; EC 2.7.11.1]
* RAPGEF1 (128154278): Rap guanine nucleotide exchange factor 1 [K06277]
* SHC1 (128145995): SHC-transforming protein 1 [K06279]
* IRS2 (128135197): insulin receptor substrate 2 [K07187]
* IRS4 (128153625): insulin receptor substrate 2 [K07187]
* LIPE (128138183): hormone-sensitive lipase [K07188; EC 3.1.1.79]
* PPP1R3B (128136801): protein phosphatase 1 regulatory subunit 3A/B/C/D/E [K07189]
* PPP1R3D (128141508): protein phosphatase 1 regulatory subunit 3A/B/C/D/E [K07189]
* PPP1R3A (128143466): protein phosphatase 1 regulatory subunit 3A/B/C/D/E [K07189]
* 128145441: protein phosphatase 1 regulatory subunit 3A/B/C/D/E [K07189]
* PPP1R3C (128147431): protein phosphatase 1 regulatory subunit 3A/B/C/D/E [K07189]
* 128150116: protein phosphatase 1 regulatory subunit 3A/B/C/D/E [K07189]
* PHKA2 (128144837): phosphorylase kinase alpha/beta subunit [K07190]
* PHKB (128145678): phosphorylase kinase alpha/beta subunit [K07190]
* PHKA1 (128153913): phosphorylase kinase alpha/beta subunit [K07190]
* FLOT1 (128135841): flotillin [K07192]
* FLOT2 (128149354): flotillin [K07192]
* SH2B2 (128149398): SH2B adapter protein 2 [K07193]
* RHOQ (128150466): Ras homolog gene family, member Q [K07194]
* EXOC7 (128150792): exocyst complex component 7 [K07195]
* SREBF1 (128134696): sterol regulatory element-binding transcription factor 1 [K07197]
* 128136034: 5'-AMP-activated protein kinase, catalytic alpha subunit [K07198; EC 2.7.11.31]
* 128136279: 5'-AMP-activated protein kinase, catalytic alpha subunit [K07198; EC 2.7.11.31]
* PRKAA1 (128136316): 5'-AMP-activated protein kinase, catalytic alpha subunit [K07198; EC 2.7.11.31]
* PRKAA2 (128148496): 5'-AMP-activated protein kinase, catalytic alpha subunit [K07198; EC 2.7.11.31]
* PRKAB1 (128145477): 5'-AMP-activated protein kinase, regulatory beta subunit [K07199]
* PRKAB2 (128147701): 5'-AMP-activated protein kinase, regulatory beta subunit [K07199]
* PRKAG3 (128144332): 5'-AMP-activated protein kinase, regulatory gamma subunit [K07200]
* PRKAG2 (128150726): 5'-AMP-activated protein kinase, regulatory gamma subunit [K07200]
* PRKAG1 (128152084): 5'-AMP-activated protein kinase, regulatory gamma subunit [K07200]
* FOXO1 (128141474): forkhead box protein O1 [K07201]
* PPARGC1A (128138814): alpha peroxisome proliferator-activated receptor gamma coactivator 1-alpha [K07202]
* MTOR (128143857): serine/threonine-protein kinase mTOR [K07203; EC 2.7.11.1]
* RPTOR (128151136): regulatory associated protein of mTOR [K07204]
* EIF4EBP1 (128150297): eukaryotic translation initiation factor 4E binding protein 1 [K07205]
* TSC1 (128154091): tuberous sclerosis 1 [K07206]
* TSC2 (128134877): tuberous sclerosis 2 [K07207]
* RHEB (128150751): Ras homolog enriched in brain [K07208]
* IKBKB (128150265): inhibitor of nuclear factor kappa-B kinase subunit beta [K07209; EC 2.7.11.10]
* KRAS (128142627): GTPase KRas [K07827]
* NRAS (128154782): GTPase NRas [K07828]
* ACACA (128149329): acetyl-CoA carboxylase / biotin carboxylase 1 [K11262; EC 6.4.1.2, 6.3.4.14, 2.1.3.15]
* GCK (128149936): glucokinase [K12407; EC 2.7.1.2]
* PDE3B (128152385): cGMP-inhibited 3',5'-cyclic phosphodiesterase B [K13296; EC 3.1.4.17]
* INPPL1 (128153377): phosphatidylinositol-3,4,5-trisphosphate 5-phosphatase 2 [K15909; EC 3.1.3.86]
* 128153973: phosphatidylinositol-3,4,5-trisphosphate 5-phosphatase 2 [K15909; EC 3.1.3.86]
* IRS1 (128148936): insulin receptor substrate 1 [K16172]
* SHC2 (128148409): SHC-transforming protein 2 [K17447]
* SHC3 (128137360): SHC-transforming protein 3 [K17448]
* SHC4 (128151192): SHC-transforming protein 4 [K17449]
* TBC1D4 (128141333): TBC1 domain family member 4 [K17902]
* PRKCZ (128143719): atypical protein kinase C zeta type [K18952; EC 2.7.11.13]
* CBLB (128144966): E3 ubiquitin-protein ligase CBL-B [K22517; EC 2.3.2.27]
